AGORA2 Prevotella denticola CRIS 18C A: Respiration
Organism: Prevotella denticola CRIS 18C A
14 reactions and 7 genes.
Reactions are grouped by the subsystem they have in other AGORA2 strains.

1. ATP synthase (four protons for one ATP), periplasmatic (ATPS4pp)
   ADP [cytoplasm] + 4 H+ [periplasm] + phosphate [cytoplasm] -> ATP [cytoplasm] + H2O [cytoplasm] + 3 H+ [cytoplasm]

2. cytochrome oxidase bd (ubiquinol-8: 2 protons), periplasmatic (CYTBDpp)
   2 H+ [cytoplasm] + 0.5 O2 [cytoplasm] + Ubiquinol-8 [cytoplasm] -> H2O [cytoplasm] + 2 H+ [periplasm] + Ubiquinone-8 [cytoplasm]

3. Fe2 NAD oxidoreductase (FE2DH)
   2 Fe2+ + H+ + NAD+ <-> 2 Fe3+ + NADH  (cytoplasm)
   Genes: HMPREF9303_RS00170

4. flavin reductase (NAD) (FLVRx), EC 1.5.1.36, 1.5.1.41
   H+ + NADH + Riboflavin -> NAD+ + Reduced riboflavin  (cytoplasm)
   Genes: HMPREF9303_RS12810

5. hydrogenase (ubiquinone-8: 2 protons), periplasmatic (HYD1pp)
   Hydrogen [cytoplasm] + 2 H+ [cytoplasm] + Ubiquinone-8 [cytoplasm] -> 2 H+ [periplasm] + Ubiquinol-8 [cytoplasm]

6. NADH dehydrogenase (ubiquinone-8 ) (NADH5), EC 1.6.5.3
   H+ + NADH + Ubiquinone-8 -> NAD+ + Ubiquinol-8  (cytoplasm)
   Genes: WP_004353521.1 or WP_004353917.1 or HMPREF9303_RS09685

7. NADH dehydrogenase (ubiquinone-8 & 3.5 protons), periplasmatic (NADH6pp)
   4.5 H+ [cytoplasm] + NADH [cytoplasm] + Ubiquinone-8 [cytoplasm] -> 3.5 H+ [periplasm] + NAD+ [cytoplasm] + Ubiquinol-8 [cytoplasm]

8. NADH dehydrogenase (demethylmenaquinone-8 & 0 protons) (NADH9), EC 1.6.5.3
   2-Demethylmenaquinone 8 + H+ + NADH -> 2-Demethylmenaquinol 8 + NAD+  (cytoplasm)
   Genes: WP_004353917.1 or WP_004353521.1 or HMPREF9303_RS09685

9. Ammonia-forming cytochrome c nitrite reductase, periplasmic (Ubiquinol), periplasmatic (NO2rPuqpp)
   2 H+ [periplasm] + Nitrite [periplasm] + 3 Ubiquinol-8 [cytoplasm] -> 2 H2O [periplasm] + Ammonium [periplasm] + 3 Ubiquinone-8 [cytoplasm]

10. Cytochrome c nitrite reductase (NTRIR5), EC 1.7.2.2
   6 Ferricytochrome c + 2 H2O + Ammonium <-> 6 Ferrocytochrome C + 8 H+ + Nitrite  (cytoplasm)
   Genes: HMPREF9303_RS11840

11. sn-glycerol 3-phosphate:quinone oxidoreductase (SNG3PQOR)
   Glycerol 3-phosphate + Chinone <-> Dihydroxyacetone phosphate + Hydroquinone  (cytoplasm)
   Genes: WP_036876153.1

12. cytochrome oxidase bd (menaquinol-8: 2 protons), periplasmatic (CYTBD2pp)
   2 H+ [cytoplasm] + Menaquinol 8 [cytoplasm] + 0.5 O2 [cytoplasm] -> H2O [cytoplasm] + 2 H+ [periplasm] + Menaquinone 8 [cytoplasm]

13. NADH dehydrogenase (menaquinone-8 & 0 protons) (NADH10), EC 1.6.5.3
   H+ + Menaquinone 8 + NADH -> Menaquinol 8 + NAD+  (cytoplasm)
   Genes: HMPREF9303_RS09685 or WP_004353521.1 or WP_004353917.1

14. Ammonia-forming cytochrome c nitrite reductase, periplasmic (Menaquinol), periplasmatic (NO2rPmqpp)
   2 H+ [periplasm] + 3 Menaquinol 8 [cytoplasm] + Nitrite [periplasm] -> 2 H2O [periplasm] + 3 Menaquinone 8 [cytoplasm] + Ammonium [periplasm]

Genes: HMPREF9303_RS00170, HMPREF9303_RS12810, HMPREF9303_RS09685, WP_004353521.1, WP_004353917.1, HMPREF9303_RS11840, WP_036876153.1